A KEGG organism pathway
Organism: Gelria sp. Kuro-4 (Prokaryotes > Bacteria > Clostridia > Gelria)
The steps and any description are KEGG's general ones. This genome's genes are matched to them by orthology.
Only part of this genome's gene assignments is listed here.

Reactions:
Acrylic acid => Propenoyl-CoA. Acetyl-CoA + Acrylic acid <=> Acetate + Propenoyl-CoA (R05509, EC 2.8.3.12). Catalysed by glutaconate CoA-transferase, subunit A: kuro4_12780; glutaconate CoA-transferase, subunit B: kuro4_12770.
Lactoyl-CoA => (S)-Lactate. Lactoyl-CoA + Acetate <=> (S)-Lactate + Acetyl-CoA (R05508, EC 2.8.3.1). Catalysed by propionate CoA-transferase: kuro4_05160, kuro4_13620, kuro4_13690.

The pathway described above: Styrene degradation - Gelria sp. Kuro-4
KEGG pathway gek00643
Class: Metabolism > Xenobiotics biodegradation and metabolism
